Mureine biosynthesis in Chthonomonas calidirosea T49

Genome GCF_000427095.1 (Other_Bacteria); 11 of 11 orthologous groups present.

- MurA, UDP-N-acetylglucosamine enolpyruvyl transferase (COG0766; EC 2.5.1.7): CCALI_RS11535 (WP_016483662.1, 427 aa)
- MurB, UDP-N-acetylmuramate dehydrogenase (COG0812; 1.3.1.98): CCALI_RS05200 (WP_016482426.1, 333 aa)
- MurC, UDP-N-acetylmuramate-alanine ligase (COG0773; EC 6.3.2.8): CCALI_RS04780 (WP_016482345.1, 472 aa)
- MurD, UDP-N-acetylmuramoylalanine-D-glutamate ligase (COG0771; EC 6.3.2.9): CCALI_RS04765 (WP_052572330.1, 422 aa)
- MurE, UDP-N-acetylmuramyl tripeptide synthase (COG0769; EC 6.3.2.13): CCALI_RS04750 (WP_016482340.1, 514 aa)
- MurF, UDP-N-acetylmuramyl pentapeptide synthase (COG0770; EC 6.3.2.10): CCALI_RS04755 (WP_016482341.1, 469 aa)
- Rfe, UDP-N-acetylmuramyl pentapeptide phosphotransferase/UDP-N-acetylglucosamine-1-phosphate transferase (COG0472; EC 2.7.8.13): CCALI_RS04760 (WP_016482342.1, 342 aa), CCALI_RS13975 (WP_016484114.1, 343 aa)
- MurG, UDP-N-acetylglucosamine:LPS N-acetylglucosamine transferase (COG0707; EC 2.4.1.227): CCALI_RS04775 (WP_016482344.1, 381 aa)
- MurI, Glutamate racemase (COG0796; EC 5.1.1.3): CCALI_RS07285 (WP_016482832.1, 276 aa)
- DdlA, D-alanine-D-alanine ligase (COG1181; EC 6.3.2.4): CCALI_RS04785 (WP_016482346.1, 362 aa)
- Alr, Alanine racemase (COG0787; EC 5.1.1.1): CCALI_RS10600 (WP_016483482.1, 379 aa)
